One subsystem of EMBL GEMs Dechloromonas denitrificans ATCC BAA 841, a genome-scale metabolic model of Dechloromonas denitrificans ATCC BAA 841: 12 reactions and 13 genes.
The model file names no subsystems; reactions are grouped by the subsystem or pathway that their identifiers have in BiGG, VMH, KEGG or MetaCyc, so a group may be only a fragment of its pathway.

1. Acetate kinase, EC 2.7.2.15
   Acetate + ATP <=> Acetyl phosphate + ADP  (cytosol)
   Genes: WP_066882702.1 or WP_066884677.1 or WP_066885231.1

2. Phosphotransacetylase, EC 2.3.1.8
   Acetyl-CoA + Phosphate <=> Acetyl phosphate + Coenzyme A  (cytosol)
   Genes: WP_066882701.1

3. Acetyl-CoA synthetase, EC 6.2.1.1
   Acetate + ATP + Coenzyme A => Acetyl-CoA + AMP + Diphosphate  (cytosol)
   Genes: WP_066879354.1 or WP_066883264.1

4. Acetaldehyde dehydrogenase (acetylating), EC 1.2.1.10
   Acetaldehyde + Coenzyme A + Nicotinamide adenine dinucleotide <=> Acetyl-CoA + H+ + Nicotinamide adenine dinucleotide - reduced  (cytosol)
   Genes: WP_066880926.1

5. Succinyl-CoA:acetate CoA transferase, EC 2.8.3.18
   Acetate + Succinyl-CoA <=> Acetyl-CoA + Succinate  (cytosol)
   Genes: WP_066879399.1

6. Aldose reductase (acetol)
   Acetol + H+ + Nicotinamide adenine dinucleotide phosphate - reduced => (S)-Propane-1,2-diol + Nicotinamide adenine dinucleotide phosphate  (cytosol)

7. D-Lactaldehyde NAD+ oxidoreductase (glutathione-formylating)
   Reduced glutathione + D-Lactaldehyde + Nicotinamide adenine dinucleotide <=> H+ + (R)-S-Lactoylglutathione + Nicotinamide adenine dinucleotide - reduced  (cytosol)
   Genes: WP_066881814.1

8. D-lactate dehydrogenase, EC 1.1.1.28
   D-Lactate + Nicotinamide adenine dinucleotide <=> H+ + Nicotinamide adenine dinucleotide - reduced + Pyruvate  (cytosol)
   Genes: WP_066880411.1

9. Pyruvate flavodoxin oxidoreductase, EC 1.2.7.-, 1.2.7.1
   Coenzyme A + H+ + Pyruvate + Flavodoxin (oxidized) - obsolete => Acetyl-CoA + CO2 + Flavodoxin (reduced) - obsolete  (cytosol)
   Genes: WP_066880366.1 and WP_066886603.1

10. Pyruvate synthase
   Coenzyme A + 2 Flavodoxin semi oxidized + Pyruvate => Acetyl-CoA + CO2 + 2 Flavodoxin reduced + H+  (cytosol)
   Genes: WP_066886603.1 or (WP_066880366.1 and WP_066886603.1)

11. Alcohol dehydrogenase  reverse rxn  acetaldehyde   ethanol, EC 1.1.1.71
   Acetaldehyde + H+ + Nicotinamide adenine dinucleotide - reduced => Ethanol + Nicotinamide adenine dinucleotide  (cytosol)
   Genes: WP_066886840.1

12. Alcohol dehydrogenase (ethanol), EC 1.1.1.71
   Ethanol + Nicotinamide adenine dinucleotide <=> Acetaldehyde + H+ + Nicotinamide adenine dinucleotide - reduced  (cytosol)
   Genes: WP_066881814.1 or WP_066886840.1

Genes: WP_066880926.1, WP_066882702.1, WP_066884677.1, WP_066885231.1, WP_066879354.1, WP_066883264.1, WP_066886840.1, WP_066881814.1, WP_066880411.1, WP_066880366.1, WP_066886603.1, WP_066882701.1, WP_066879399.1

Subsystem: Pyruvate metabolism